One subsystem of AGORA2 Bacteroides uniformis ERR2230106, a genome-scale metabolic model of Bacteroides uniformis ERR2230106, version 2.01: 12 reactions and 12 genes.

1. arabinose-5-phosphate isomerase, EC 5.3.1.13
   D-ribulose 5-phosphate(2-) <=> D-Arabinose 5-phosphate  (cytosol)
   Genes: ERR2230106.contigs.RAST.CDS.3664
   MetaNetX MNXR300

2. altronate hydrolase, EC 4.2.1.7
   D-Altronate => 2-Dehydro-3-deoxy-D-gluconate + Water  (cytosol)
   Genes: ERR2230106.contigs.RAST.CDS.476
   MetaNetX MNXR686

3. 2-dehydro-3-deoxygluconokinase, EC 2.7.1.178, 2.7.1.45
   2-Dehydro-3-deoxy-D-gluconate + ATP => 2-Dehydro-3-deoxy-D-gluconate 6-phosphate + ADP + proton  (cytosol)
   Genes: ERR2230106.contigs.RAST.CDS.478

4. L-arabinose isomerase, EC 5.3.1.4
   L-arabinose <=> L-Ribulose  (cytosol)
   Genes: ERR2230106.contigs.RAST.CDS.1686
   MetaNetX MNXR5440

5. glucuronate isomerase (D-glucuronate), EC 5.3.1.12
   D-glucuronate <=> D-Fructuronate  (cytosol)
   Genes: ERR2230106.contigs.RAST.CDS.1945
   MetaNetX MNXR2849

6. Mannonate oxidoreductase, EC 1.1.1.57
   D-Mannonate + Nicotinamide adenine dinucleotide <=> D-Fructuronate + proton + Nicotinamide adenine dinucleotide - reduced  (cytosol)
   Genes: ERR2230106.contigs.RAST.CDS.3674
   MetaNetX MNXR3421

7. glucuronate isomerase (D-galacturonate), EC 5.3.1.12
   D-Galacturonate <=> D-Tagaturonate  (cytosol)
   Genes: ERR2230106.contigs.RAST.CDS.1945
   MetaNetX MNXR84894

8. tagaturonate reductase, EC 1.1.1.58
   D-Altronate + Nicotinamide adenine dinucleotide <=> proton + Nicotinamide adenine dinucleotide - reduced + D-Tagaturonate  (cytosol)
   Genes: ERR2230106.contigs.RAST.CDS.1947
   MetaNetX MNXR4977

9. D-mannonate hydrolyase, EC 4.2.1.8
   D-Mannonate => 2-Dehydro-3-deoxy-D-gluconate + Water  (cytosol)
   Genes: ERR2230106.contigs.RAST.CDS.3673 or ERR2230106.contigs.RAST.CDS.979
   MetaNetX MNXR3617

10. L-ribulose-phosphate 4-epimerase, EC 5.1.3.4
   L-Ribulose 5-phosphate <=> D-xylulose 5-phosphate(2-)  (cytosol)
   Genes: ERR2230106.contigs.RAST.CDS.1685
   MetaNetX MNXR4588

11. Rhamnulokinase, EC 2.7.1.5
   ATP + L-xylulose <=> ADP + proton + L-Xylulose 1-phosphate  (cytosol)
   Genes: ERR2230106.contigs.RAST.CDS.1410
   MetaNetX MNXR73818

12. xylose isomerase, EC 5.3.1.5
   aldehydo-D-xylose <=> D-xylulose  (cytosol)
   Genes: ERR2230106.contigs.RAST.CDS.1910
   MetaNetX MNXR93714

Subsystem: Pentose and glucuronate interconversions